A KEGG organism pathway
Organism: Desulfolutivibrio sulfodismutans (Prokaryotes > Bacteria > Thermodesulfobacteriota > Desulfolutivibrio)
Derived from the reference map by orthology, which does not show that the pathway is active here.

Reaction sequence 1
Step 1: Acetyl-CoA <=> Acetyl phosphate. Acetyl-CoA + Orthophosphate <=> CoA + Acetyl phosphate (R00230, EC 2.3.1.8). Catalysed by phosphate acetyltransferase: GD606_05855.
Step 2: Acetyl phosphate <=> Acetate. ATP + Acetate <=> ADP + Acetyl phosphate (R00315, EC 2.7.2.1). Catalysed by acetate kinase: GD606_05850.

Reaction sequence 2 (genes listed for only part of it)
Step 1: Acetyl-CoA => Pyruvate. 2 Reduced ferredoxin + Acetyl-CoA + CO2 + 2 H+ <=> 2 Oxidized ferredoxin + Pyruvate + CoA (R01196, EC 1.2.7.1, 1.2.7.11). Catalysed by pyruvate ferredoxin oxidoreductase alpha subunit: porA (GD606_17915); pyruvate ferredoxin oxidoreductase beta subunit: GD606_17920; pyruvate ferredoxin oxidoreductase delta subunit: porD (GD606_17910); pyruvate ferredoxin oxidoreductase gamma subunit: GD606_06685; 2-oxoglutarate/2-oxoacid ferredoxin oxidoreductase subunit alpha: GD606_02050, GD606_04565, vorB (GD606_05810); 2-oxoglutarate/2-oxoacid ferredoxin oxidoreductase subunit beta: GD606_02045, GD606_04560, GD606_05805.
Step 2: Pyruvate => Phosphoenolpyruvate. ATP + Pyruvate + H2O <=> AMP + Phosphoenolpyruvate + Orthophosphate (R00199, EC 2.7.9.2). Catalysed by pyruvate, water dikinase: ppsA (GD606_00350), GD606_03680, GD606_07790, GD606_07800, GD606_07805, GD606_09510, GD606_10550, GD606_10695.
Step 3: Phosphoenolpyruvate => Oxaloacetate. Reaction R00345. No gene is listed for this step.
* Alternative to steps 2-3: Pyruvate => Oxaloacetate. ATP + Pyruvate + HCO3- <=> ADP + Orthophosphate + Oxaloacetate (R00344, EC 6.4.1.1). Catalysed by pyruvate carboxylase: GD606_03685.
Step 4: Oxaloacetate => (S)-Malate. Reaction R00342. No gene is listed for this step.
Step 5: (S)-Malate <=> Fumarate. (S)-Malate <=> Fumarate + H2O (R01082, EC 4.2.1.2). Catalysed by fumarate hydratase subunit alpha: GD606_02455; fumarate hydratase subunit beta: GD606_02460.
Step 6: Fumarate <=> Succinate. Quinone + Succinate <=> Hydroquinone + Fumarate (R02164, EC 1.3.5.1). Catalysed by succinate dehydrogenase flavoprotein subunit: GD606_02445; succinate dehydrogenase iron-sulfur subunit: GD606_02450; succinate dehydrogenase subunit C: GD606_02440.
Step 7: Succinate => Succinyl-CoA. ATP + Succinate + CoA <=> ADP + Orthophosphate + Succinyl-CoA (R00405, EC 6.2.1.5). Catalysed by succinyl-CoA synthetase alpha subunit: GD606_02035.
Step 8: Succinyl-CoA => 2-Oxoglutarate. 2 Reduced ferredoxin + Succinyl-CoA + CO2 + 2 H+ <=> 2 Oxidized ferredoxin + 2-Oxoglutarate + CoA (R01197, EC 1.2.7.11, 1.2.7.3). Catalysed by 2-oxoglutarate/2-oxoacid ferredoxin oxidoreductase subunit alpha: GD606_02050, GD606_04565, vorB; 2-oxoglutarate/2-oxoacid ferredoxin oxidoreductase subunit beta: GD606_02045, GD606_04560, GD606_05805; 2-oxoglutarate ferredoxin oxidoreductase subunit delta: GD606_02055, GD606_05815; 2-oxoglutarate ferredoxin oxidoreductase subunit gamma: GD606_02040, GD606_05800.
Step 9: 2-Oxoglutarate => Isocitrate. Isocitrate + NADP+ <=> 2-Oxoglutarate + CO2 + NADPH + H+ (R00267, EC 1.1.1.42). Catalysed by isocitrate dehydrogenase: GD606_04635.
Step 10: Isocitrate => cis-Aconitate. Isocitrate <=> cis-Aconitate + H2O (R01900, EC 4.2.1.3). Catalysed by aconitate hydratase A / 2-methylisocitrate dehydratase: GD606_15190.
Step 11: cis-Aconitate => Citrate. Citrate <=> cis-Aconitate + H2O (R01325, EC 4.2.1.3). Catalysed by aconitate hydratase A / 2-methylisocitrate dehydratase: GD606_15190.
Step 12: Citrate => (3S)-Citryl-CoA. Reaction R01322. No gene is listed for this step.
Step 13: (3S)-Citryl-CoA => Oxaloacetate + Acetyl-CoA. Reaction R00354. No gene is listed for this step.

Further reactions
* Acetyl-CoA => Malonyl-CoA. ATP + Acetyl-CoA + HCO3- <=> ADP + Orthophosphate + Malonyl-CoA (R00742, EC 6.4.1.2). Catalysed by acetyl-CoA carboxylase carboxyl transferase subunit alpha: GD606_06840.
* CO2 => CO. CO + H2O + 2 Oxidized ferredoxin <=> CO2 + 2 Reduced ferredoxin + 2 H+ (R07157, EC 1.2.7.4). Catalysed by anaerobic carbon-monoxide dehydrogenase iron sulfur subunit: GD606_18535; anaerobic carbon-monoxide dehydrogenase catalytic subunit: cooS (GD606_18530).
* 10-Formyltetrahydrofolate => 5,10-Methenyltetrahydrofolate. 5,10-Methenyltetrahydrofolate + H2O <=> 10-Formyltetrahydrofolate + H+ (R01655, EC 3.5.4.9). Catalysed by methylenetetrahydrofolate dehydrogenase (NADP+) / methenyltetrahydrofolate cyclohydrolase: folD (GD606_00365).
* 5,10-Methenyltetrahydrofolate => 5,10-Methylenetetrahydrofolate. 5,10-Methylenetetrahydrofolate + NADP+ <=> 5,10-Methenyltetrahydrofolate + NADPH (R01220, EC 1.5.1.5). Catalysed by methylenetetrahydrofolate dehydrogenase (NADP+) / methenyltetrahydrofolate cyclohydrolase: folD.
* 5,10-Methylenetetrahydrofolate => 5-Methyltetrahydrofolate. 5-Methyltetrahydrofolate + NAD+ <=> 5,10-Methylenetetrahydrofolate + NADH + H+ (R07168, EC 1.5.1.54). Catalysed by methylenetetrahydrofolate reductase (NADH): metF (GD606_00610).
* Acetate => Acetyl-CoA. ATP + Acetate + CoA <=> AMP + Diphosphate + Acetyl-CoA (R00235, EC 6.2.1.1). Catalysed by acetyl-CoA synthetase: GD606_02315, acs (GD606_05105), acs (GD606_14710).

This pathway is Carbon fixation pathways in prokaryotes - Desulfolutivibrio sulfodismutans.
KEGG pathway dsd00720
Class: Metabolism > Energy metabolism

Modules complete in this genome
* Phosphate acetyltransferase-acetate kinase pathway, acetyl-CoA => acetate (M00579)
